Organism: Lupinus albus
Source: MapMan bin assignment (PLAZA 5.0)

Genes assigned to this bin (1):
- Lalb_Chr19g0126911

MapMan bin: Protein biosynthesis > organelle machinery > plastidial ribosome > large ribosomal subunit proteome > component psRPL5
Identifier: 17.7.2.1.5
Parent bin: Protein biosynthesis > organelle machinery > plastidial ribosome > large ribosomal subunit proteome
